Coenzyme A biosynthesis in Manihot esculenta

Class: Cofactor biosynthesis. Proteins placed by automatic annotation (unreviewed entries).

Sub-pathway: CoA from (R)-pantothenate
Step 1 of 5: pantothenate kinase (EC 2.7.1.33). Genes: MANES_06G105400v8 (A0A251L4M9)
  (R)-pantothenate + ATP = (R)-4'-phosphopantothenate + ADP + H(+) [RHEA:16373]
  (R)-4'-phosphopantetheine + H2O = (R)-pantetheine + phosphate [RHEA:68328]
  (R)-4'-phosphopantetheine sulfonate + H2O = (R)-pantetheine sulfonate + phosphate [RHEA:68336]
  (R)-4'-phosphopantothenate + H2O = (R)-pantothenate + phosphate [RHEA:68332]
Step 1 of 5: pantothenate kinase (EC 2.7.1.33). Genes: MANES_14G065200v8 (A0A2C9UJG4)
  (R)-pantothenate + ATP = (R)-4'-phosphopantothenate + ADP + H(+) [RHEA:16373]
  (R)-4'-phosphopantetheine sulfonate + H2O = (R)-pantetheine sulfonate + phosphate [RHEA:68336]
  (R)-4'-phosphopantetheine + H2O = (R)-pantetheine + phosphate [RHEA:68328]
  (R)-4'-phosphopantothenate + H2O = (R)-pantothenate + phosphate [RHEA:68332]
